Organism: Isoptericola variabilis 225, genome GCF_000215105.1 (Actinomycetota); 4 of 8 orthologous groups of one pathway present.

- PlsC, 1-acyl-sn-glycerol-3-phosphate acyltransferase (COG0204; EC 2.3.1.51): ISOVA_RS00360 (WP_143762014.1, 215 aa), ISOVA_RS09150 (WP_013838953.1, 255 aa), ISOVA_RS10595 (WP_013839225.1, 251 aa), ISOVA_RS14055 (WP_143762311.1, 193 aa)
- CdsA, CDP-diglyceride synthetase (COG0575; EC 2.7.7.41): ISOVA_RS06060 (WP_013838364.1, 290 aa)
- Cls, Phosphatidylserine/phosphatidylglycerophosphate/cardiolipin synthase (COG1502; EC 2.7.8.8): ISOVA_RS07935 (WP_233275858.1, 427 aa)
- PgsA, Phosphatidylglycerophosphate synthase (COG0558; EC 2.7.8.5): ISOVA_RS06240 (WP_013838400.1, 200 aa), ISOVA_RS07980 (WP_013838730.1, 193 aa), ISOVA_RS08365 (WP_013838807.1, 210 aa)
Not found in this genome: PlsB (COG2937), Psd (COG0688), PgpA (COG1267), PgpB (COG0671)

Pathway or system: Phospholipid biosynthesis.
